Pathway: Vancomycin resistance - Mycetocola spongiae
KEGG pathway mspo01502
Organism: Mycetocola spongiae (Prokaryotes > Bacteria > Actinomycetota > Mycetocola)
Projected from a reference pathway through KEGG orthologs, so not all of it need apply to this organism.
Class: Human Diseases > Drug resistance: antimicrobial

Interactions and regulation (reference wiring, genes placed by orthology)
Key: -> activation, -| inhibition, => induced expression, =| repressed expression, --- binding, -+- dissociation, ..> indirect effect, -/- lost interaction, ... state change.
Vancomycin is linked to KXZ72_08800 [vanSAc] (relation type not given)
KXZ72_08800 [vanSAc] -> KXZ72_08795 [vanRAc] (phosphorylation)
KXZ72_08795 [vanRAc] => KXZ72_08445 [vanX]; KXZ72_08790 [vanY]

Genes
KXZ72_08800: HAMP domain-containing histidine kinase [K18351; EC 2.7.13.3]
KXZ72_08795: response regulator transcription factor [K18352]
KXZ72_08445: M15 family metallopeptidase [K08641; EC 3.4.13.22]
KXZ72_00060: D-alanine--D-alanine ligase [K01921; EC 6.3.2.4]
KXZ72_12045: D-alanine--D-alanine ligase [K01921; EC 6.3.2.4]
alr (KXZ72_11680): alanine racemase [K01775; EC 5.1.1.1]
alr (KXZ72_12040): alanine racemase [K01775; EC 5.1.1.1]
KXZ72_03680: UDP-N-acetylmuramoyl-tripeptide--D-alanyl-D-alanine ligase [K01929; EC 6.3.2.10]
mraY (KXZ72_03675): phospho-N-acetylmuramoyl-pentapeptide-transferase [K01000; EC 2.7.8.13]
KXZ72_03660: UDP-N-acetylglucosamine--N-acetylmuramyl-(pentapeptide) pyrophosphoryl-undecaprenol N-acetylglucosamine transferase [K02563; EC 2.4.1.227]
KXZ72_08790: M15 family metallopeptidase [K07260; EC 3.4.17.14]
